# Histidine metabolism - Macrococcoides canis
KEGG pathway mcak00340
Organism: Macrococcoides canis (Prokaryotes > Bacteria > Bacilli > Macrococcoides)
Projected from a reference pathway through KEGG orthologs, so not all of it need apply to this organism.
Class: Metabolism > Amino acid metabolism

[Histidine degradation, histidine => N-formiminoglutamate => glutamate (module M00045, complete in this genome)]
Step 1: L-Histidine => Urocanate. L-Histidine <=> Urocanate + Ammonia (R01168, EC 4.3.1.3). Catalysed by histidine ammonia-lyase: hutH (MCCS_18080).
Step 2: Urocanate => 4-Imidazolone-5-propanoate. 4-Imidazolone-5-propanoate <=> Urocanate + H2O (R02914, EC 4.2.1.49). Catalysed by urocanate hydratase: hutU (MCCS_18760).
Step 3: 4-Imidazolone-5-propanoate => N-Formimino-L-glutamate. 4-Imidazolone-5-propanoate + H2O <=> N-Formimino-L-glutamate (R02288, EC 3.5.2.7). Catalysed by imidazolonepropionase: hutI (MCCS_18750).
Step 4: N-Formimino-L-glutamate => N-Formyl-L-glutamate. Reaction R02286. No gene is listed for this step.
Step 5: N-Formyl-L-glutamate => L-Glutamate. Reaction R00525. No gene is listed for this step.
* Alternative to steps 4-5: N-Formimino-L-glutamate => L-Glutamate. N-Formimino-L-glutamate + H2O <=> L-Glutamate + Formamide (R02285, EC 3.5.3.8). Catalysed by formiminoglutamase: hutG (MCCS_18790).

[Further reactions]
* 3-(Imidazol-4-yl)-2-oxopropyl phosphate <=> L-Histidinol phosphate. L-Histidinol phosphate + 2-Oxoglutarate <=> 3-(Imidazol-4-yl)-2-oxopropyl phosphate + L-Glutamate (R03243, EC 2.6.1.9). Catalysed by histidinol-phosphate aminotransferase: hisC (MCCS_06800).
* L-Histidinol phosphate => L-Histidinol. L-Histidinol phosphate + H2O <=> L-Histidinol + Orthophosphate (R03013, EC 3.1.3.15). Catalysed by histidinol-phosphatase (PHP family): MCCS_05430.
* Imidazole-4-acetaldehyde => Imidazole-4-acetate. Imidazole-4-acetaldehyde + NAD+ + H2O <=> Imidazole-4-acetate + NADH + H+ (R04065, EC 1.2.1.3). Catalysed by aldehyde dehydrogenase (NAD+): aldA (MCCS_05940).

[Modules complete in this genome]
* Histidine degradation, histidine => N-formiminoglutamate => glutamate (M00045)
